Organism: Petunia axillaris
Source: MapMan bin assignment (PLAZA 5.0)

Genes assigned to this bin (7):
Peaxi162Scf00003g04025, Peaxi162Scf00003g04026, Peaxi162Scf03393g00016, Peaxi162Scf00003g04037, Peaxi162Scf03393g00018, Peaxi162Scf03254g00010, Peaxi162Scf00003g03942

MapMan bin: RNA biosynthesis > RNA polymerase II-dependent transcription > transcription co-activation > MEDIATOR complex > head module > component MED22
Identifier: 15.3.4.4.1.8
Parent bin: RNA biosynthesis > RNA polymerase II-dependent transcription > transcription co-activation > MEDIATOR complex > head module
